Organism: Anaerosolibacter carboniphilus. Proteins placed by automatic annotation (unreviewed entries).

Other members. Genes: HNQ80_001795 (A0A841KQE3), HNQ80_001797 (A0A841KU58), HNQ80_000218 (A0A841KVD1)

Pathway: tricarboxylic acid cycle (carbohydrate metabolism) in Anaerosolibacter carboniphilus.
